One subsystem of Gut microbiome atlas model msp_0411, a genome-scale metabolic model of unclassified Akkermansia (metagenomic species pangenome msp_0411): 3 reactions.
The model file names no subsystems; reactions are grouped by the subsystem or pathway that their identifiers have in BiGG, VMH, KEGG or MetaCyc, so a group may be only a fragment of its pathway.

1. Acetyl-CoA:orthophosphate acetyltransferase, EC 2.3.1.8
   Phosphate + Acetyl-CoA + H+ <-> CoA + Acetylphosphate  (cytosol)

2. 3-Sulfoalanine carboxy-lyase, EC 4.1.1.15, 4.1.1.29
   H+ + L-Cysteate -> CO2 + Taurine  (cytosol)

3. 3-Sulfino-L-alanine carboxy-lyase, EC 4.1.1.15, 4.1.1.29
   H+ + 3-Sulfinoalanine -> CO2 + Hypotaurine  (cytosol)

Subsystem: Taurine and hypotaurine metabolism